AMP biosynthesis via de novo pathway in Novilysobacter ciconiae

Class: Purine metabolism. Proteins placed by automatic annotation (unreviewed entries).

Sub-pathway: AMP from IMP
Step 1 of 2: adenylosuccinate synthase (EC 6.3.4.4). Genes: purA (INQ41_04070, A0A7S6UH57)
  IMP + L-aspartate + GTP = N(6)-(1,2-dicarboxyethyl)-AMP + GDP + phosphate + 2 H(+) [RHEA:15753]
Step 2 of 2: adenylosuccinate lyase (EC 4.3.2.2). Genes: purB (INQ41_07970, A0A7S6ZTE5)
  (2S)-2-[5-amino-1-(5-phospho-beta-D-ribosyl)imidazole-4-carboxamido]succinate = 5-amino-1-(5-phospho-beta-D-ribosyl)imidazole-4-carboxamide + fumarate [RHEA:23920]
  N(6)-(1,2-dicarboxyethyl)-AMP = fumarate + AMP [RHEA:16853]
